Protoporphyrin-IX biosynthesis in Fusobacterium equinum

Class: Porphyrin-containing compound metabolism. Proteins placed by automatic annotation (unreviewed entries).

Sub-pathway: 5-aminolevulinate from L-glutamyl-tRNA(Glu)
Step 1 of 2: glutamyl-tRNA reductase (EC 1.2.1.70). Genes: hemA (HMPREF3206_01711, A0A133N8J6)
  (S)-4-amino-5-oxopentanoate + tRNA(Glu) + NADP(+) = L-glutamyl-tRNA(Glu) + NADPH + H(+) [RHEA:12344]
Step 2 of 2: glutamate-1-semialdehyde 2,1-aminomutase (EC 5.4.3.8). Genes: hemL (HMPREF3206_01707, A0A133N8A2)
  (S)-4-amino-5-oxopentanoate = 5-aminolevulinate [RHEA:14265]

Sub-pathway: coproporphyrinogen-III from 5-aminolevulinate
Step 1 of 4: porphobilinogen synthase (EC 4.2.1.24). Genes: HMPREF3206_01708 (A0A133N888)
  2 5-aminolevulinate = porphobilinogen + 2 H2O + H(+) [RHEA:24064]
